Organism: Naganishia liquefaciens. Proteins placed by automatic annotation (unreviewed entries).

Sub-pathway: L-glutamate 5-semialdehyde from L-glutamate
Step 2 of 2: glutamate-5-semialdehyde dehydrogenase (EC 1.2.1.41). Genes: NliqN6_3166 (A0A8H3TV79)
  L-glutamate 5-semialdehyde + phosphate + NADP(+) = L-glutamyl 5-phosphate + NADPH + H(+) [RHEA:19541]

Sub-pathway: L-glutamate 5-semialdehyde from L-ornithine
Step 1 of 1: ornithine aminotransferase (EC 2.6.1.13). Genes: NliqN6_4267 (A0A8H3YFL6)
  a 2-oxocarboxylate + L-ornithine = L-glutamate 5-semialdehyde + an L-alpha-amino acid [RHEA:13877]

Sub-pathway: L-proline from L-glutamate 5-semialdehyde
Step 1 of 1: pyrroline-5-carboxylate reductase (EC 1.5.1.2). Genes: NliqN6_1374 (A0A8H3YE75)
  L-proline + NADP(+) = (S)-1-pyrroline-5-carboxylate + NADPH + 2 H(+) [RHEA:14109]

Pathway: L-proline biosynthesis (amino-acid biosynthesis) in Naganishia liquefaciens.
